# DNA damage response > nucleotide excision repair (NER) > multi-functional TFIIh complex > core module > subunit SSL1

Organism: Vanilla planifolia
Source: MapMan bin assignment (PLAZA 5.0)

Genes assigned to this bin (1):
- HPP92_015146

Identifier: 14.6.3.2.2
Parent bin: DNA damage response > nucleotide excision repair (NER) > multi-functional TFIIh complex > core module
